XMP biosynthesis via de novo pathway in Trypanosoma theileri

Class: Purine metabolism. Proteins placed by automatic annotation (unreviewed entries).

Sub-pathway: XMP from IMP
Step 1 of 1: IMP dehydrogenase (EC 1.1.1.205). Genes: TM35_000201820 (A0A1X0NTH3), TM35_000031050 (A0A1X0P5Z8)
  IMP + NAD(+) + H2O = XMP + NADH + H(+) [RHEA:11708]
